Target: SDCCAG8
Organism: Homo sapiens
Evidence: text mining, prediction, high-throughput screens or automatic expansion of pathway diagrams; not curated as such by hand
Identifier: Q86SQ7
Protein name: Serologically defined colon cancer antigen 8

Text-mined or predicted regulation:
1. Transcription factors without a cited paper, each regulates transcription of SDCCAG8: CEBPA, CTCF, EGR1, FOS, FOXA1, GATA2, GATA3, RUNX1, SPI1, STAT1, TAL1, TP53 [PAZAR, DoRothEA confidence D]; DEAF1, IKZF1, MAFF, MAFG, MAFK, NFIC, YY1 [ReMap, DoRothEA confidence D]; MEIS2 [HOCOMOCO, ReMap, DoRothEA confidence C]; SIX5 [ENCODE-proximal, ReMap, DoRothEA confidence D]